AGORA2 Enterococcus sp 7L76: Thiamine metabolism
Organism: Enterococcus sp 7L76
9 reactions and 12 genes.

1. tRNA uracil 4-sulfurtransferase
   Adenylyl-[ThiS protein] + S-sulfanylcysteine-[IscS protein] + Nicotinamide adenine dinucleotide phosphate - reduced <=> AMP + HS-[IscS protein] + Nicotinamide adenine dinucleotide phosphate + Thiocarboxy-[ThiS protein]  (cytosol)
   Genes: 657310.3.1939_15.peg

2. thiazole phosphate synthesis
   ATP + L-cysteine + 1-deoxy-D-xylulose 5-phosphate + L-tyrosine => 4-Hydroxy-benzyl alcohol + 4-Methyl-5-(2-phosphoethyl)-thiazole + L-alanine + AMP + Carbon dioxide + Water + proton + Diphosphate  (cytosol)
   Genes: 657310.3.peg.1851 or 657310.3.peg.2180 or 657310.3.peg.446 or 657310.3.peg.861

3. thiamine-phosphate diphosphorylase, EC 2.5.1.3
   2-Methyl-4-amino-5-hydroxymethylpyrimidine diphosphate + 4-Methyl-5-(2-phosphoethyl)-thiazole + proton => Diphosphate + Thiamin monophosphate  (cytosol)
   Genes: 657310.3.peg.1085

4. Thiamine-phosphate diphosphorylase
   2-Methyl-4-amino-5-hydroxymethylpyrimidine diphosphate + 4-Methyl-5-[2-(phosphonooxy)ethyl]-1,3-thiazole-2-carboxylate + 2 proton <=> Carbon dioxide + Diphosphate + Thiamin monophosphate  (cytosol)
   Genes: 657310.3.1085_5.peg

5. Thiamin Pyrophosphokinase (Ec 2.7.6.2)
   ATP + Thiamin => AMP + proton + Thiamine diphosphate  (cytosol)
   Genes: 657310.3.peg.2100

6. thiaminase, EC 3.5.99.2
   Water + Thiamin => 4-Amino-5-hydroxymethyl-2-methylpyrimidine + 4-Methyl-5-(2-hydroxyethyl)-thiazole + proton  (cytosol)
   Genes: 657310.3.peg.1076

7. hydroxymethylpyrimidine kinase (ATP), EC 2.7.1.49
   4-Amino-5-hydroxymethyl-2-methylpyrimidine + ATP => 4-Amino-2-methyl-5-phosphomethylpyrimidine + ADP + proton  (cytosol)
   Genes: 657310.3.peg.1084

8. phosphomethylpyrimidine kinase, EC 2.7.4.7
   4-Amino-2-methyl-5-phosphomethylpyrimidine + ATP => 2-Methyl-4-amino-5-hydroxymethylpyrimidine diphosphate + ADP  (cytosol)
   Genes: 657310.3.1084_18.peg

9. hydroxyethylthiazole kinase, EC 2.7.1.50
   4-Methyl-5-(2-hydroxyethyl)-thiazole + ATP => 4-Methyl-5-(2-phosphoethyl)-thiazole + ADP + proton  (cytosol)
   Genes: 657310.3.peg.1086